PHAs Metabolism in Hydrogenophaga intermedia S1
Subsystem of EMBL GEMs Hydrogenophaga intermedia S1, a genome-scale metabolic model of Hydrogenophaga intermedia S1. It holds 24 reactions and 2 genes.
The model file names no subsystems; reactions are grouped by the subsystem or pathway that their identifiers have in BiGG, VMH, KEGG or MetaCyc, so a group may be only a fragment of its pathway.

- (R)-3-Hydroxydecanoyl-[acyl-carrier protein] + Coenzyme A ⇌ Acyl carrier protein + (R)-Hydroxydecanoyl-CoA in the cytosol. 3 Hydroxyacyl ACPCoA Transacylase, no gene assigned.
- (R)-3-Hydroxydodecanoyl-[acyl-carrier protein] + Coenzyme A ⇌ Acyl carrier protein + (R)-3-Hydroxydodecanoyl-CoA in the cytosol. 3 Hydroxyacyl ACPCoA Transacylase, no gene assigned.
- (R)-3-Hydroxytetradecanoyl-[acyl-carrier protein] + Coenzyme A ⇌ Acyl carrier protein + (R)-3-hydroxytetradecanoyl-coa in the cytosol. 3 Hydroxyacyl ACPCoA Transacylase, no gene assigned.
- (R)-3-Hydroxyhexanoyl-[acyl-carrier protein] + Coenzyme A ⇌ Acyl carrier protein + (R)-Hydroxyhexanoyl-CoA in the cytosol. 3 Hydroxyacyl ACPCoA Transacylase, no gene assigned.
- (R)-3-Hydroxyoctanoyl-[acyl-carrier protein] + Coenzyme A ⇌ Acyl carrier protein + (R)-Hydroxyoctanoyl-CoA in the cytosol. 3 Hydroxyacyl ACPCoA Transacylase, no gene assigned.
- (R)-Hydroxyoctanoyl-CoA + Medium-chain length Polyhydroxyalkanoate growing. → Coenzyme A + C8:0-Medium-chain length Polyhydroxyalkanoate. in the cytosol. PHAPC80, encoded by WP_009515239.1.
- Coenzyme A + C8:0-Medium-chain length Polyhydroxyalkanoate. → (R)-Hydroxyoctanoyl-CoA + Medium-chain length Polyhydroxyalkanoate growing. in the cytosol. DPHAPC80, no gene assigned.
- 3-Oxooctanoyl-CoA + H+ + Nicotinamide adenine dinucleotide phosphate - reduced ⇌ Nicotinamide adenine dinucleotide phosphate + (R)-Hydroxyoctanoyl-CoA in the cytosol. 3R  3 Hydroxyacyl CoANADP oxidoreductase (EC 1.1.1.36), encoded by WP_009518792.1.
- (R)-Hydroxydecanoyl-CoA + Medium-chain length Polyhydroxyalkanoate growing. → Coenzyme A + C10:0-Medium-chain length Polyhydroxyalkanoate. in the cytosol. PHAPC100, encoded by WP_009515239.1.
- Coenzyme A + C10:0-Medium-chain length Polyhydroxyalkanoate. → (R)-Hydroxydecanoyl-CoA + Medium-chain length Polyhydroxyalkanoate growing. in the cytosol. DPHAPC100, no gene assigned.
- 3-Oxodecanoyl-CoA + H+ + Nicotinamide adenine dinucleotide phosphate - reduced ⇌ Nicotinamide adenine dinucleotide phosphate + (R)-Hydroxydecanoyl-CoA in the cytosol. 3R  3 Hydroxyacyl CoANADP oxidoreductase (EC 1.1.1.36), encoded by WP_009518792.1.
- (R)-3-Hydroxydodecanoyl-CoA + Medium-chain length Polyhydroxyalkanoate growing. → Coenzyme A + C12:0-Medium-chain length Polyhydroxyalkanoate. in the cytosol. PHAPC120, encoded by WP_009515239.1.
- Coenzyme A + C12:0-Medium-chain length Polyhydroxyalkanoate. → (R)-3-Hydroxydodecanoyl-CoA + Medium-chain length Polyhydroxyalkanoate growing. in the cytosol. DPHAPC120, no gene assigned.
- 3-Oxododecanoyl-CoA + H+ + Nicotinamide adenine dinucleotide phosphate - reduced ⇌ Nicotinamide adenine dinucleotide phosphate + (R)-3-Hydroxydodecanoyl-CoA in the cytosol. R  Hydroxyacyl CoANADP oxidoreductase, encoded by WP_009518792.1.
- (R)-Hydroxydodecanoyl-5-en-CoA + Medium-chain length Polyhydroxyalkanoate growing. → Coenzyme A + C12:1-Medium-chain length Polyhydroxyalkanoate. in the cytosol. PHAPC121, encoded by WP_009515239.1.
- Coenzyme A + C12:1-Medium-chain length Polyhydroxyalkanoate. → (R)-Hydroxydodecanoyl-5-en-CoA + Medium-chain length Polyhydroxyalkanoate growing. in the cytosol. DPHAPC121, no gene assigned.
- (R)-3-hydroxytetradecanoyl-coa + Medium-chain length Polyhydroxyalkanoate growing. → Coenzyme A + C14:0-Medium-chain length Polyhydroxyalkanoate. in the cytosol. PHAPC140, encoded by WP_009515239.1.
- Coenzyme A + C14:0-Medium-chain length Polyhydroxyalkanoate. → (R)-3-hydroxytetradecanoyl-coa + Medium-chain length Polyhydroxyalkanoate growing. in the cytosol. DPHAPC140, no gene assigned.
- 3-Oxotetradecanoyl-CoA + H+ + Nicotinamide adenine dinucleotide phosphate - reduced ⇌ Nicotinamide adenine dinucleotide phosphate + (R)-3-hydroxytetradecanoyl-coa in the cytosol. 3R  3 Hydroxyacyl CoANADP oxidoreductase (EC 1.1.1.36), encoded by WP_009518792.1.
- (R)-3-hydroxy-cis-myristol-7-eoyl-CoA + Medium-chain length Polyhydroxyalkanoate growing. → Coenzyme A + C14:1-Medium-chain length Polyhydroxyalkanoate. in the cytosol. PHAPC141, encoded by WP_009515239.1.
- Coenzyme A + C14:1-Medium-chain length Polyhydroxyalkanoate. → (R)-3-hydroxy-cis-myristol-7-eoyl-CoA + Medium-chain length Polyhydroxyalkanoate growing. in the cytosol. DPHAPC141, no gene assigned.
- (R)-Hydroxyhexanoyl-CoA + Medium-chain length Polyhydroxyalkanoate growing. → Coenzyme A + C6:0-Medium-chain length Polyhydroxyalkanoate in the cytosol. PHAPC60, encoded by WP_009515239.1.
- Coenzyme A + C6:0-Medium-chain length Polyhydroxyalkanoate → (R)-Hydroxyhexanoyl-CoA + Medium-chain length Polyhydroxyalkanoate growing. in the cytosol. DPHAPC60, no gene assigned.
- 3-Oxohexanoyl-CoA + H+ + Nicotinamide adenine dinucleotide phosphate - reduced ⇌ Nicotinamide adenine dinucleotide phosphate + (R)-Hydroxyhexanoyl-CoA in the cytosol. 3R  3 Hydroxyacyl CoANADP oxidoreductase (EC 1.1.1.36), encoded by WP_009518792.1.

Genes: WP_009515239.1, WP_009518792.1